Pathway: Inositol phosphate metabolism - Microbacterium wangchenii
KEGG pathway mwa00562
Organism: Microbacterium wangchenii (Prokaryotes > Bacteria > Actinomycetota > Microbacterium)
The steps and any description are KEGG's general ones. This genome's genes are matched to them by orthology.
Class: Metabolism > Carbohydrate metabolism

Reactions:
* 1D-myo-Inositol 3-phosphate => myo-Inositol. 1D-myo-Inositol 3-phosphate + H2O <=> myo-Inositol + Orthophosphate (R01187, EC 3.1.3.25). Catalysed by myo-inositol-1(or 4)-monophosphatase: E4K62_14545.
* Inositol 1-phosphate => myo-Inositol. Inositol 1-phosphate + H2O <=> myo-Inositol + Orthophosphate (R01185, EC 3.1.3.25). Catalysed by myo-inositol-1(or 4)-monophosphatase: E4K62_14545.
* myo-Inositol <=> 2,4,6/3,5-Pentahydroxycyclohexanone. myo-Inositol + NAD+ <=> 2,4,6/3,5-Pentahydroxycyclohexanone + NADH + H+ (R01183, EC 1.1.1.18). Catalysed by myo-inositol 2-dehydrogenase / D-chiro-inositol 1-dehydrogenase: E4K62_03675.
* 2,4,6/3,5-Pentahydroxycyclohexanone <=> 3D-3,5/4-Trihydroxycyclohexane-1,2-dione. 2,4,6/3,5-Pentahydroxycyclohexanone <=> 3D-3,5/4-Trihydroxycyclohexane-1,2-dione + H2O (R02782, EC 4.2.1.44). Catalysed by inosose dehydratase: E4K62_03670.
* 3D-3,5/4-Trihydroxycyclohexane-1,2-dione => 5-Deoxy-D-glucuronate. 3D-3,5/4-Trihydroxycyclohexane-1,2-dione + H2O <=> 5-Deoxy-D-glucuronate (R08603, EC 3.7.1.22). Catalysed by 3D-(3,5/4)-trihydroxycyclohexane-1,2-dione acylhydrolase (decyclizing): iolD (E4K62_03665).
* 5-Deoxy-D-glucuronate <=> 2-Deoxy-5-keto-D-gluconic acid (R08503, EC 5.3.1.30). Catalysed by 5-deoxy-glucuronate isomerase: iolB (E4K62_03660).
* 2-Deoxy-5-keto-D-gluconic acid => 2-Deoxy-5-keto-D-gluconic acid 6-phosphate. 2-Deoxy-5-keto-D-gluconic acid + ATP <=> 2-Deoxy-5-keto-D-gluconic acid 6-phosphate + ADP (R05661, EC 2.7.1.92). Catalysed by 5-dehydro-2-deoxygluconokinase: iolC (E4K62_03645).
* 3-Oxopropanoate => Acetyl-CoA. 3-Oxopropanoate + CoA + NAD+ <=> Acetyl-CoA + CO2 + NADH + H+ (R00705, EC 1.2.1.18, 1.2.1.27). Catalysed by malonate-semialdehyde dehydrogenase (acetylating) / methylmalonate-semialdehyde dehydrogenase: E4K62_03655, E4K62_15325.
* 3-Oxopropanoate => Acetyl-CoA. 3-Oxopropanoate + CoA + NADP+ <=> Acetyl-CoA + CO2 + NADPH + H+ (R00706, EC 1.2.1.18). Catalysed by malonate-semialdehyde dehydrogenase (acetylating) / methylmalonate-semialdehyde dehydrogenase: E4K62_03655, E4K62_15325.
* Glycerone phosphate => D-Glyceraldehyde 3-phosphate. D-Glyceraldehyde 3-phosphate <=> Glycerone phosphate (R01015, EC 5.3.1.1). Catalysed by triosephosphate isomerase (TIM): E4K62_02430, E4K62_07735.
* myo-Inositol 4-phosphate => myo-Inositol. myo-Inositol 4-phosphate + H2O <=> myo-Inositol + Orthophosphate (R01186, EC 3.1.3.25). Catalysed by myo-inositol-1(or 4)-monophosphatase: E4K62_14545.
* 1D-chiro-Inositol <=> 1-Keto-D-chiro-inositol. 1D-chiro-Inositol + NAD+ <=> 1-Keto-D-chiro-inositol + NADH + H+ (R09951, EC 1.1.1.369). Catalysed by myo-inositol 2-dehydrogenase / D-chiro-inositol 1-dehydrogenase: E4K62_03675.
